RNA biosynthesis > RNA polymerase II-dependent transcription > transcription elongation > ELONGATOR transcription elongation complex > component ELP2
Lotus japonicus, MapMan bin assignment (MapMan store resource 543)

Identifier: 15.3.5.2.2
Parent bin: RNA biosynthesis > RNA polymerase II-dependent transcription > transcription elongation > ELONGATOR transcription elongation complex

Genes assigned to this bin (1):
- lotjagi5g1v0336000
